Pyrimidine degradation in Novisyntrophococcus fermenticellae JN500902

Genome GCF_018866245.1 (Clostridia); 4 of 7 orthologous groups present.

- RidA, Enamine deaminase RidA (COG0251; EC 3.5.99.10): KNL20_RS03495 (WP_230399257.1, 155 aa), KNL20_RS03500 (WP_230399258.1, 156 aa), KNL20_RS06335 (WP_230399763.1, 125 aa)
  (1) 2-iminobutanoate + H2O = 2-oxobutanoate + NH4(+). (2) 2-iminopropanoate + H2O = pyruvate + NH4(+)
- NfnB, Malonic semialdehyde reductase (COG0778; EC 1.1.1.298): KNL20_RS09005 (WP_230397443.1, 263 aa), KNL20_RS12755 (WP_230398113.1, 170 aa), KNL20_RS13210 (WP_230398195.1, 254 aa)
  3-hydroxypropanoate + NADP(+) = 3-oxopropanoate + NADPH + H(+)
- RutF, NADH-flavin reductase (COG1853; EC 1.5.1.42): KNL20_RS00170 (WP_230398682.1, 197 aa), KNL20_RS08690 (WP_230397393.1, 186 aa), KNL20_RS14050 (WP_230398355.1, 169 aa)
  FMNH2 + NAD(+) = FMN + NADH + 2 H(+)
- UraA, Xanthine/uracil permease (COG2233): KNL20_RS02655 (WP_230399108.1, 439 aa), KNL20_RS06000 (WP_230399702.1, 450 aa), KNL20_RS06345 (WP_230399765.1, 452 aa), KNL20_RS15385 (WP_230398575.1, 419 aa), KNL20_RS15770 (WP_230398644.1, 443 aa)
Not found in this genome: SsuD (COG2141), PncA (COG1335), YdfG (COG4221)
